# RNA processing > ribonuclease activities > protein-only ribonuclease (RNase P)

Organism: Zoysia japonica ssp. nagirizaki
Source: MapMan bin assignment (PLAZA 5.0)

Genes assigned to this bin (3):
- Zjn_sc00023.1.g07370.1.sm.mkhc
- Zjn_sc00034.1.g00360.1.am.mk
- Zjn_sc00047.1.g01040.1.sm.mk

Identifier: 16.6.2
Parent bin: RNA processing > ribonuclease activities
